# RNA biosynthesis > RNA polymerase II-dependent transcription > transcription initiation > TFIIh basal transcription factor complex > CAK kinase module > cyclin-dependent kinase component

Organism: Setaria italica
Source: MapMan bin assignment (PLAZA 5.0)

Genes assigned to this bin (2):
- Seita.3G254400
- Seita.3G254700

Identifier: 15.3.3.5.2.2
Parent bin: RNA biosynthesis > RNA polymerase II-dependent transcription > transcription initiation > TFIIh basal transcription factor complex > CAK kinase module
